# Wdpcp
Organism: Mus musculus (translated from human by orthology)
Identifier: Q8C456
Protein name: WD repeat-containing and planar cell polarity effector protein fritz homolog

Regulation collected from pathway and interaction resources:
- Hif1a (Hypoxia-inducible factor 1-alpha) regulates transcription of Wdpcp [HTRIdb; PMID 19828020]